Lipid metabolism > sphingolipid biosynthesis > glycosylinositol phosphorylceramide (GIPC) biosynthesis > inositol phosphorylceramide glucuronosyltransferase (IPUT1)
Vaccinium macrocarpon, MapMan bin assignment (PLAZA 5.0)

Identifier: 5.4.14.2
Parent bin: Lipid metabolism > sphingolipid biosynthesis > glycosylinositol phosphorylceramide (GIPC) biosynthesis

Genes assigned to this bin (2):
- vmacro10357
- vmacro20000
